A KEGG organism pathway
Organism: Anopheles nili (Eukaryotes > Animals > Insects > Diptera)
Projected from a reference pathway through KEGG orthologs, so not all of it need apply to this organism.
Only part of this genome's gene assignments is listed here.

Genes
  Egfr (128727725): epidermal growth factor receptor [K04361; EC 2.7.10.1]
  TSG101 (128723147): ESCRT-I complex subunit TSG101 [K12183]
  Chmp1 (128723342): charged multivesicular body protein 1 [K12197]
  dsb (128722649): lysosome membrane protein 2 [K13885]
  Ist1 (128723682): vacuolar protein sorting-associated protein IST1 [K19476]

This pathway is Virion - Hepatitis viruses - Anopheles nili.
KEGG pathway anil03272
Class: Genetic Information Processing > Information processing in viruses
